EMBL GEMs Moraxella nonliquefaciens CCUG 348: Cofactor and Prosthetic Group Biosynthesis
Organism: Moraxella nonliquefaciens CCUG 348
124 reactions and 102 genes.
The model file names no subsystems; reactions are grouped by the subsystem or pathway that their identifiers have in BiGG, VMH, KEGG or MetaCyc, so a group may be only a fragment of its pathway.

- 4-amino-4-deoxychorismate -> 4-Aminobenzoate + H+ + Pyruvate in the cytosol. 4-aminobenzoate synthase (EC 4.1.3.38), encoded by mltG [WP_067008886_1].
- 4-Aminobenzoate + 6-hydroxymethyl-dihydropterin pyrophosphate -> Dihydropteroate + Diphosphate in the cytosol. Dihydropteroate synthase (EC 2.5.1.15), encoded by folP [WP_067009268_1].
- ATP + Dihydropteroate + L-Glutamate -> ADP + 7,8-Dihydrofolate + H+ + Phosphate in the cytosol. Dihydrofolate synthase (EC 6.3.2.17), encoded by folC [WP_067007986_1].
- 7,8-Dihydrofolate + H+ + NADPH <-> NADP+ + 5,6,7,8-Tetrahydrofolate in the cytosol. Dihydrofolate reductase (EC 1.5.1.3), encoded by WP_082995384.1.
- Glyceraldehyde 3-phosphate + H+ + Pyruvate -> CO2 + 1-deoxy-D-xylulose 5-phosphate in the cytosol. 1-deoxy-D-xylulose 5-phosphate synthase (EC 2.2.1.7), encoded by I6G26_RS04400 [WP_067008242_1].
- 1-deoxy-D-xylulose 5-phosphate + H+ + NADPH -> 2-C-methyl-D-erythritol 4-phosphate + NADP+ in the cytosol. 1-deoxy-D-xylulose reductoisomerase (EC 1.1.1.267), encoded by dxr [WP_067008071_1].
- 2-C-methyl-D-erythritol 4-phosphate + CTP + H+ -> 4-(cytidine 5'-diphospho)-2-C-methyl-D-erythritol + Diphosphate in the cytosol. 2-C-methyl-D-erythritol 4-phosphate cytidylyltransferase (EC 2.7.7.60), encoded by ispD [WP_067008534_1].
- 4-(cytidine 5'-diphospho)-2-C-methyl-D-erythritol + ATP -> 2-phospho-4-(cytidine 5'-diphospho)-2-C-methyl-D-erythritol + ADP + H+ in the cytosol. 4-(cytidine 5'-diphospho)-2-C-methyl-D-erythritol kinase (EC 2.7.1.148), encoded by ispE [WP_067007912_1].
- 2-phospho-4-(cytidine 5'-diphospho)-2-C-methyl-D-erythritol -> 2-C-methyl-D-erythritol 2,4-cyclodiphosphate + CMP in the cytosol. 2-C-methyl-D-erythritol 2,4-cyclodiphosphate synthase (EC 4.6.1.12), encoded by ispF [WP_067009176_1].
- 2-C-methyl-D-erythritol 2,4-cyclodiphosphate + NADH -> 1-hydroxy-2-methyl-2-(E)-butenyl 4-diphosphate + H2O + NAD+ in the cytosol. 2C-methyl-D-erythritol 2,4 cyclodiphosphate dehydratase, encoded by ispG [WP_067008354_1].
- H+ + 1-hydroxy-2-methyl-2-(E)-butenyl 4-diphosphate + NADH -> Dimethylallyl diphosphate + H2O + NAD+ in the cytosol. 1-hydroxy-2-methyl-2-(E)-butenyl 4-diphosphate reductase (dmpp) (EC 1.17.1.2), encoded by WP_066887348.1.
- Dimethylallyl diphosphate + Isopentenyl diphosphate -> Geranyl diphosphate + Diphosphate in the cytosol. Dimethylallyltranstransferase (EC 2.5.1.1), encoded by I6G26_RS02740 [WP_067010416_1].
- Geranyl diphosphate + Isopentenyl diphosphate -> Farnesyl diphosphate + Diphosphate in the cytosol. Geranyltranstransferase (EC 2.5.1.10), encoded by I6G26_RS02740 [WP_067010416_1].
- Farnesyl diphosphate + 5 Isopentenyl diphosphate -> All-trans-Octaprenyl diphosphate + 5 Diphosphate in the cytosol. Octaprenyl pyrophosphate synthase (EC 2.5.1.90), encoded by WP_066892168.1.
- 1,4-Dihydroxy-2-naphthoate + All-trans-Octaprenyl diphosphate -> 2-Demethylmenaquinone 8 + CO2 + H+ + Diphosphate in the cytosol. 1,4-dihydroxy-2-naphthoate octaprenyltransferase, no gene assigned.
- 2-Demethylmenaquinone 8 + S-Adenosyl-L-methionine -> S-Adenosyl-L-homocysteine + H+ + Menaquinone 8 in the cytosol. S-adenosylmethione:2-demethylmenaquinone methyltransferase, encoded by ubiE [WP_066887306_1].
- 4-Hydroxybenzoate + All-trans-Octaprenyl diphosphate -> 3-Octaprenyl-4-hydroxybenzoate + Diphosphate in the cytosol. Hydroxybenzoate octaprenyltransferase (EC 2.5.1.39), encoded by ubiA [WP_067009171_1].
- 3-Octaprenyl-4-hydroxybenzoate + H+ -> 2-Octaprenylphenol + CO2 in the cytosol. Octaprenyl-hydroxybenzoate decarboxylase (EC 4.1.1.98), no gene assigned.
- 2-Octaprenylphenol + 0.5 O2 -> 2-Octaprenyl-6-hydroxyphenol in the cytosol. 2-Octaprenylphenol hydroxylase, encoded by I6G26_RS06205 [WP_067009163_1].
- Farnesyl diphosphate + 8 Isopentenyl diphosphate -> 8 Diphosphate + Undecaprenyl diphosphate in the cytosol. Undecaprenyl diphosphate synthase (EC 2.5.1, 2.5.1.31, 2.5.1.), encoded by uppS [WP_067008052_1].
- H+ + 1-hydroxy-2-methyl-2-(E)-butenyl 4-diphosphate + NADH -> H2O + Isopentenyl diphosphate + NAD+ in the cytosol. 1-hydroxy-2-methyl-2-(E)-butenyl 4-diphosphate reductase (ipdp) (EC 1.17.1.2), encoded by ispH [WP_066885925_1] or WP_066887348.1.
- 1-deoxy-D-xylulose 5-phosphate + NAD+ + O-Phospho-4-hydroxy-L-threonine -> CO2 + H+ + 2 H2O + NADH + Pyridoxine 5'-phosphate + Phosphate in the cytosol. Pyridoxine 5'-phosphate synthase, encoded by I6G26_RS00515 [WP_067006399_1] and pdxA [WP_067009376_1].
- O2 + Pyridoxine 5'-phosphate -> Hydrogen peroxide + Pyridoxal 5'-phosphate in the cytosol. Pyridoxine 5'-phosphate oxidase (EC 1.4.3.5), encoded by pdxH [WP_067009810_1].
- D-Alanine + Pyridoxal 5'-phosphate -> Pyridoxamine 5'-phosphate + Pyruvate in the cytosol. D-alanine transaminase, encoded by glyA [WP_067009107_1].
- H2O + Pyridoxamine 5'-phosphate -> Phosphate + Pyridoxamine in the cytosol. Hypothetical enyme (EC 3.1.3.74), no gene assigned.
- H2O + O2 + Pyridoxamine 5'-phosphate -> Hydrogen peroxide + Ammonium + Pyridoxal 5'-phosphate in the cytosol. Pyridoxamine 5'-phosphate oxidase (EC 1.4.3.5), encoded by pdxH [WP_067009810_1].
- L-Alanine + Pyridoxal 5'-phosphate -> Pyridoxamine 5'-phosphate + Pyruvate in the cytosol. Alanine transaminase, encoded by glyA [WP_067009107_1].
- ATP + L-Cysteine + 1-deoxy-D-xylulose 5-phosphate + L-Tyrosine -> 4-Methyl-5-(2-phosphoethyl)-thiazole + L-Alanine + AMP + CO2 + H+ + H2O + Diphosphate + 4-Hydroxy-benzyl alcohol in the cytosol. Thiazole phosphate synthesis, encoded by thiL [WP_066888965_1] or (thiS [WP_066890895_1] and I6G26_RS00660 [WP_067006347_1] and thiI [WP_067007235_1] and I6G26_RS06630 [WP_067009302_1] and thiH [WP_067009420_1] and I6G26_RS06935 [WP_082995507_1]).
- 2-Methyl-4-amino-5-hydroxymethylpyrimidine diphosphate + 4-Methyl-5-(2-phosphoethyl)-thiazole + H+ -> Diphosphate + Thiamin monophosphate in the cytosol. Thiamine-phosphate diphosphorylase (EC 2.5.1.3), encoded by WP_066891523.1.
- ATP + Thiamin monophosphate -> ADP + Thiamine diphosphate in the cytosol. Thiamine-phosphate kinase (EC 2.7.4.16), encoded by thiL [WP_066888965_1] or thiI [WP_067007235_1].
- ATP + Dehydroglycine + 1-deoxy-D-xylulose 5-phosphate + H+ + IscS with bound sulfur + NADPH -> 4-Methyl-5-(2-phosphoethyl)-thiazole + AMP + CO2 + 2 H2O + IscS sulfur acceptor protein + NADP+ + Diphosphate in the cytosol. Thiazole phosphate synthesis, no gene assigned.
- L-Cysteine + IscS sulfur acceptor protein -> L-Alanine + IscS with bound sulfur in the cytosol. ISC Cysteine desulfuration, encoded by I6G26_RS06630 [WP_067009302_1].
- [2Fe-1S] desulfurated iron-sulfur cluster + IscS with bound sulfur + IscU scaffold protein -> 4 H+ + IscS sulfur acceptor protein + IscU with bound [2Fe-2S] cluster in the cytosol. ISC [2Fe-2S] regeneration, encoded by iscU [WP_066887493_1] and I6G26_RS06630 [WP_067009302_1].
- FADH2 + 2 Fe2+ + 2 IscS with bound sulfur + IscU with bound [2Fe-2S] cluster -> FAD + 6 H+ + 2 IscS sulfur acceptor protein + IscU with two bound [2Fe-2S] clusters in the cytosol. ISC [2Fe-2S] Synthesis II, no gene assigned.
- FADH2 + 2 H+ + IscU with two bound [2Fe-2S] clusters -> FAD + IscU with bound [4Fe-4S] cluster in the cytosol. ISC [4Fe-4S] Reduction, encoded by iscU [WP_066887493_1].
- 4 H+ + IscU with bound [4Fe-4S] cluster -> [4Fe-4S] iron-sulfur cluster + IscU scaffold protein in the cytosol. ISC [4Fe-4S] Transfer, encoded by iscA [WP_065255601_1] and iscU [WP_066887493_1].
- [4Fe-4S] iron-sulfur cluster + 2 S-Adenosyl-L-methionine + H+ + NAD+ + Octanoate (protein bound) -> [2Fe-2S] iron-sulfur cluster + 2 5'-Deoxyadenosine + 2 Fe2+ + Lipoate (protein bound) + 2 L-Methionine + NADH in the cytosol. Lipoate synthase, encoded by lipA [WP_067008175_1].
- [2Fe-2S] iron-sulfur cluster + S-Adenosyl-L-methionine + Dethiobiotin -> [2Fe-1S] desulfurated iron-sulfur cluster + Biotin + 5'-Deoxyadenosine + H+ + L-Methionine in the cytosol. Biotin synthase, encoded by bioB [WP_067010538_1].
- Dethiobiotin + 2 Sulfur <-> Biotin + Hydrogen sulfide in the cytosol. Biotin synthase (EC 2.8.1.6), no gene assigned.
- 5'-Deoxyadenosine + H2O -> 5'-deoxyribose + Adenine in the cytosol. 5'-deoxyadenosine nuclosidase, no gene assigned.
- Fe2+ + Protoporphyrin -> 2 H+ + Protoheme in the cytosol. Ferrochelatase (EC 4.99.1.1), encoded by hemH [WP_067006909_1].
- 4 H+ + IscU with bound [2Fe-2S] cluster -> [2Fe-2S] iron-sulfur cluster + IscU scaffold protein in the cytosol. ISC [2Fe-2S] Transfer, encoded by iscA [WP_065255601_1] and iscU [WP_066887493_1].
- IscS with bound sulfur + MoaD Protein with bound AMP + NADH -> AMP + IscS sulfur acceptor protein + MoaD Protein with thiocarboxylate + NAD+ in the cytosol. MoaD sulfuration (nadh, assumed), encoded by I6G26_RS07615 [WP_066891101_1] and I6G26_RS06630 [WP_067009302_1].
- Cyclic pyranopterin monophosphate + Cu2+ + 2 MoaD Protein with thiocarboxylate -> 5 H+ + 2 MoaD Protein with carboxylate + Molybdopterin in the cytosol. Molybdopterin synthase, encoded by I6G26_RS07615 [WP_066891101_1] and I6G26_RS07610 [WP_067009632_1].
- ATP + H+ + MoaD Protein with carboxylate -> MoaD Protein with bound AMP + Diphosphate in the cytosol. Molybdopterin synthase sulfurylase, encoded by I6G26_RS00660 [WP_067006347_1] or I6G26_RS06670 [WP_067009943_1].
- ATP + H+ + Molybdopterin -> Adenylated molybdopterin + Diphosphate in the cytosol. Molybdopterin adenylyltransferase (EC 2.7.7.75), encoded by moaB [WP_067009633_1].
- Molybdenum cofactor + Adenylated molybdopterin -> AMP + Bis-molybdenum cofactor + Cu2+ in the cytosol. Bis-molybdenum cofactor synthase, encoded by I6G26_RS07640 [WP_067009636_1].
- Bis-molybdenum cofactor + GTP + H+ -> Bis-molybdopterin mono-guanine dinucleotide + Diphosphate in the cytosol. Bis-molybdopterin guanine dinucleotide synthase (single GDP), no gene assigned.
- Bis-molybdopterin mono-guanine dinucleotide + GTP + H+ -> Bis-molybdopterin guanine dinucleotide + Diphosphate in the cytosol. Bis-molybdopterin guanine dinucleotide synthase, no gene assigned.
- 2 H+ + Molybdate + Adenylated molybdopterin -> AMP + Cu2+ + H2O + Molybdenum cofactor in the cytosol. Molybdenum cofactor synthase, encoded by I6G26_RS07640 [WP_067009636_1].
- 2-Demethylmenaquinol 8 + S-Adenosyl-L-methionine -> S-Adenosyl-L-homocysteine + H+ + Menaquinol 8 in the cytosol. S-adenosylmethione:2-demthylmenaquinole methyltransferase (menaquinone 8) (EC 2.1.1.163), encoded by ubiE [WP_066887306_1].
- 5-amino-1-(5-phospho-D-ribosyl)imidazole + H2O -> 4-Amino-2-methyl-5-phosphomethylpyrimidine + 2 Formate + 4 H+ in the cytosol. 4-amino-2-methyl-5-phosphomethylpyrimidine synthetase, encoded by thiC [WP_067008925_1].
- 4-Amino-2-methyl-5-phosphomethylpyrimidine + ATP -> 2-Methyl-4-amino-5-hydroxymethylpyrimidine diphosphate + ADP in the cytosol. Phosphomethylpyrimidine kinase (EC 2.7.4.7), encoded by WP_067007376.1.
- 5-amino-1-(5-phospho-D-ribosyl)imidazole + H2O + NAD+ -> 4-Amino-2-methyl-5-phosphomethylpyrimidine + 2 Formate + 3 H+ + NADH in the cytosol. 4-amino-2-methyl-5-phosphomethylpyrimidine synthetase, encoded by thiC [WP_067008925_1].
- L-Aspartate + H+ -> Beta-Alanine + CO2 in the cytosol. Aspartate 1-decarboxylase (EC 4.1.1.15), encoded by I6G26_RS04075 [WP_067008166_1].
- Beta-Alanine + ATP + (R)-Pantoate -> AMP + H+ + (R)-Pantothenate + Diphosphate in the cytosol. Pantothenate synthase (EC 6.3.2.1), encoded by panC [WP_067007752_1].
- ATP + (R)-Pantothenate -> D-4'-Phosphopantothenate + ADP + H+ in the cytosol. Pantothenate kinase (EC 2.7.1.33), encoded by I6G26_RS10065 [WP_067006765_1].
- D-4'-Phosphopantothenate + CTP + L-Cysteine -> N-((R)-4-Phosphopantothenoyl)-L-cysteine + CMP + H+ + Diphosphate in the cytosol. Phosphopantothenate-cysteine ligase (EC 6.3.2.5), encoded by coaBC [WP_067010233_1].
- N-((R)-4-Phosphopantothenoyl)-L-cysteine + H+ -> CO2 + Pantetheine 4'-phosphate in the cytosol. Phosphopantothenoylcysteine decarboxylase (EC 4.1.1.36), encoded by coaBC [WP_067010233_1].
- ATP + H+ + Pantetheine 4'-phosphate -> Dephospho-CoA + Diphosphate in the cytosol. Pantetheine-phosphate adenylyltransferase (EC 2.7.7.3), encoded by coaD [WP_066893874_1].
- ATP + Dephospho-CoA -> ADP + CoA + H+ in the cytosol. Dephospho-CoA kinase (EC 2.7.1.24), encoded by coaE [WP_067007704_1].
- L-Cysteine + Dethiobiotin -> L-Alanine + Biotin + 2 H+ in the cytosol. Biotin synthase (ala-L producing), encoded by bioB [WP_067010538_1].
- S-Adenosyl-L-methionine + Dethiobiotin + Sulfur -> Biotin + 5'-Deoxyadenosine + H+ + L-Methionine in the cytosol. Biotin synthase (EC 2.8.1.6), encoded by bioB [WP_067010538_1].
- Chorismate -> 4-Hydroxybenzoate + Pyruvate in the cytosol. Chorismate pyruvate lyase (EC 4.1.3.40), no gene assigned.
- GTP + H2O -> Cyclic pyranopterin monophosphate + Diphosphate in the cytosol. Cyclic pyranopterin monophosphate synthase (EC 4.1.99.18), encoded by moaC [WP_066891105_1] and WP_082995517.1.
- D-Ribulose 5-phosphate -> 3,4-dihydroxy-2-butanone 4-phosphate + Formate + H+ in the cytosol. 3,4-Dihydroxy-2-butanone-4-phosphate synthase (EC 4.1.99.12), encoded by ribB [WP_066885325_1] or ribA [WP_067008631_1].
- 4-(1-D-Ribitylamino)-5-aminouracil + 3,4-dihydroxy-2-butanone 4-phosphate -> 6,7-Dimethyl-8-(1-D-ribityl)lumazine + 2 H2O + Phosphate in the cytosol. Riboflavin synthase (EC 2.5.1.78), encoded by ribH [WP_066888968_1].
- 2 6,7-Dimethyl-8-(1-D-ribityl)lumazine -> 4-(1-D-Ribitylamino)-5-aminouracil + Riboflavin in the cytosol. Riboflavin synthase (EC 2.5.1.9), encoded by I6G26_RS01505 [WP_066884783_1] or ribH [WP_066888968_1].
- H+ + NADPH + Riboflavin -> NADP+ + Reduced riboflavin in the cytosol. Flavin reductase (EC 1.5.1.41), encoded by I6G26_RS09865 [WP_067006831_1].
- H+ + NADH + Riboflavin -> NAD+ + Reduced riboflavin in the cytosol. Flavin reductase (NAD) (EC 1.5.1.41), encoded by I6G26_RS09865 [WP_067006831_1].
- ATP + Riboflavin -> ADP + FMN + H+ in the cytosol. Riboflavin kinase (EC 2.7.1.26), encoded by WP_067010326.1.
- ATP + FMN + H+ -> FAD + Diphosphate in the cytosol. FMN adenylyltransferase (EC 2.7.7.2), encoded by WP_067010326.1.
- FMN + H+ + NADH -> Reduced FMN + NAD+ in the cytosol. FMN reductase (EC 1.5.1.42), encoded by I6G26_RS01430 [WP_067008824_1].
- 2,3-dihydroxybenzoylserine + H2O -> 2,3-Dihydroxybenzoate + L-Serine in the cytosol. 2,3-dihydroxybenzoylserine hydrolase, no gene assigned.
- 2,3-Dihydroxybenzoate + ATP + H+ -> (2,3-Dihydroxybenzoyl)adenylate + Diphosphate in the cytosol. 2,3-dihydroxybenzoate adenylate synthase (EC 2.7.7.58), no gene assigned.
- 3 (2,3-Dihydroxybenzoyl)adenylate + 3 L-seryl-AMP -> 6 AMP + Enterochelin + 6 H+ in the cytosol. Enterochelin synthase, no gene assigned.
- ATP + H+ + L-Serine <-> Diphosphate + L-seryl-AMP in the cytosol. (L-seryl)adenylate synthase, no gene assigned.
- H+ + O-Succinylbenzoyl-CoA -> 1,4-dihydroxy-2-napthoyl-CoA + H2O in the cytosol. 1,4-dihydroxy-2-napthoyl-CoA synthase, no gene assigned.
- 1,4-dihydroxy-2-napthoyl-CoA + H2O -> CoA + 1,4-Dihydroxy-2-naphthoate + H+ in the cytosol. 1,4-dihydroxy-2-napthoyl-CoA thioesterase, encoded by I6G26_RS06545 [WP_067009276_1].
- D-Erythrose 4-phosphate + H2O + NAD+ <-> 4-Phospho-D-erythronate + 2 H+ + NADH in the cytosol. Erythrose 4-phosphate dehydrogenase (EC 1.2.1.72), encoded by I6G26_RS07825 [WP_067009708_1].
- 4-Phospho-D-erythronate + NAD+ <-> H+ + NADH + 2-Oxo-3-hydroxy-4-phosphobutanoate in the cytosol. Erythronate 4-phosphate (4per) dehydrogenase (EC 1.1.1.290), encoded by I6G26_RS10390 [WP_067007620_1].
- L-Glutamate + 2-Oxo-3-hydroxy-4-phosphobutanoate <-> 2-Oxoglutarate + O-Phospho-4-hydroxy-L-threonine in the cytosol. O-Phospho-4-hydroxy-L-threonine:2-oxoglutarate aminotransferase (EC 2.6.1.52), encoded by serC [WP_067009614_1].
- ATP + GDP -> AMP + H+ + Guanosine 3',5'-bis(diphosphate) in the cytosol. GDP diphosphokinase (EC 2.7.6.5), encoded by I6G26_RS04970 [WP_066886511_1] or I6G26_RS01710 [WP_067008936_1].
- H2O + Guanosine 3',5'-bis(diphosphate) -> GDP + Diphosphate in the cytosol. Guanosine-3',5'-bis(diphosphate) 3'-diphosphatase (EC 3.1.7.2), encoded by I6G26_RS04970 [WP_066886511_1].
- ATP + L-Cysteine + L-Glutamate -> ADP + Gamma-L-Glutamyl-L-cysteine + H+ + Phosphate in the cytosol. Gamma-glutamylcysteine synthetase (EC 6.3.2.2), encoded by gshA [WP_067008795_1].
- ATP + Gamma-L-Glutamyl-L-cysteine + Glycine -> ADP + Reduced glutathione + H+ + Phosphate in the cytosol. Glutathione synthetase (EC 6.3.2.3), encoded by gshB [WP_067008003_1].
- Formaldehyde + Reduced glutathione <-> Hydroxymethylglutathione in the cytosol. Formaldehyde glutathione ligase (spontaneous) (EC 4.4.1.22), spontaneous (no gene).
- Hydroxymethylglutathione + NAD+ <-> S-Formylglutathione + H+ + NADH in the cytosol. Formaldehyde dehydrogenase (EC 1.1.1, 1.1.1.284), encoded by I6G26_RS09860 [WP_067007352_1].
- S-Formylglutathione + H2O -> Formate + Reduced glutathione + H+ in the cytosol. S-Formylglutathione hydralase (EC 3.1.2.12), encoded by fghA [WP_067009697_1].
- Oxidized glutathione + H+ + NADPH <-> 2 Reduced glutathione + NADP+ in the cytosol. Glutathione oxidoreductase (EC 1.8.1.7), encoded by gorA [WP_067006962_1] or WP_067008646.1.
- GTP + H2O -> 2-Amino-4-hydroxy-6-(erythro-1,2,3-trihydroxypropyl)dihydropteridine triphosphate + Formate + H+ in the cytosol. GTP cyclohydrolase I (EC 3.5.4.16), encoded by folE [WP_082995397_1].
- 2-Amino-4-hydroxy-6-(erythro-1,2,3-trihydroxypropyl)dihydropteridine triphosphate + H2O -> Dihydroneopterin monophosphate + H+ + Diphosphate in the cytosol. Dihydroneopterin triphosphate pyrophosphatase (EC 3.6.1.67), encoded by I6G26_RS02610 [WP_066885175_1] or I6G26_RS06845 [WP_066890786_1] or I6G26_RS08600 [WP_067007292_1] or I6G26_RS07385 [WP_067009982_1].
- Dihydroneopterin monophosphate + H2O -> Dihydroneopterin + Phosphate in the cytosol. Dihydroneopterin monophosphate dephosphorylase (EC 3.6.1.-), encoded by I6G26_RS02610 [WP_066885175_1] or I6G26_RS08600 [WP_067007292_1] or I6G26_RS07385 [WP_067009982_1].
- Dihydroneopterin <-> 6-hydroxymethyl dihydropterin + Glycolaldehyde in the cytosol. Dihydroneopterin aldolase reversible (EC 4.1.2.25), encoded by folB [WP_067008340_1].
- 6-hydroxymethyl dihydropterin + ATP -> 6-hydroxymethyl-dihydropterin pyrophosphate + AMP + H+ in the cytosol. 6-hydroxymethyl-dihydropterin pyrophosphokinase (EC 2.7.6.3), encoded by WP_067007829.1.
- GTP + 3 H2O -> 2,5-Diamino-6-(ribosylamino)-4-(3H)-pyrimidinone 5'-phosphate + Formate + 2 H+ + Diphosphate in the cytosol. GTP cyclohydrolase II (25drapp) (EC 3.5.4.25), encoded by ribA [WP_067008631_1].
- 2,5-Diamino-6-(ribosylamino)-4-(3H)-pyrimidinone 5'-phosphate + H+ + H2O -> 5-Amino-6-(5'-phosphoribosylamino)uracil + Ammonium in the cytosol. Diaminohydroxyphosphoribosylaminopryrimidine deaminase (25drapp) (EC 3.5.4.26), encoded by ribD [WP_082995488_1].
- 5-Amino-6-(5'-phosphoribosylamino)uracil + H+ + NADPH -> 5-Amino-6-(5'-phosphoribitylamino)uracil + NADP+ in the cytosol. 5-amino-6-(5-phosphoribosylamino)uracil reductase (EC 1.1.1.193), encoded by ribD [WP_082995488_1].
- 5-Amino-6-(5'-phosphoribitylamino)uracil + H2O -> 4-(1-D-Ribitylamino)-5-aminouracil + Phosphate in the cytosol. Pyrimidine phosphatase (EC 3.1.3.-), no gene assigned.
- ATP + GTP -> AMP + Guanosine 3'-diphosphate 5'-triphosphate + H+ in the cytosol. GTP diphosphokinase (EC 2.7.6.5), encoded by I6G26_RS01710 [WP_067008936_1].
- Guanosine 3'-diphosphate 5'-triphosphate + H2O -> H+ + Phosphate + Guanosine 3',5'-bis(diphosphate) in the cytosol. Guanosine-5'-triphosphate,3'-diphosphate diphosphatase (EC 3.6.1.40), encoded by ppx [WP_082995359_1].
- 4-Amino-5-hydroxymethyl-2-methylpyrimidine + ATP -> 4-Amino-2-methyl-5-phosphomethylpyrimidine + ADP + H+ in the cytosol. Hydroxymethylpyrimidine kinase (ATP) (EC 2.7.1.49), encoded by WP_067007376.1.
- H+ + Octanoyl-ACP (n-C8:0ACP) -> Acyl carrier protein + Octanoate (protein bound) in the cytosol. Lipoyl(octanoyl) transferase, encoded by lipB [WP_066893307_1].
- 3-Methyl-2-oxobutanoate + H2O + 5,10-Methylenetetrahydrofolate -> 2-Dehydropantoate + 5,6,7,8-Tetrahydrofolate in the cytosol. 3-methyl-2-oxobutanoate hydroxymethyltransferase (EC 2.1.2.11), encoded by panB [WP_067007832_1].
- 2-Dehydropantoate + H+ + NADPH -> NADP+ + (R)-Pantoate in the cytosol. 2-dehydropantoate 2-reductase (EC 1.1.1.169), no gene assigned.
- H2O + NAD+ -> AMP + 2 H+ + NMN in the cytosol. NAD diphosphatase (EC 3.6.1.9), encoded by ligA [WP_067006915_1] or nudC [WP_082995514_1].
- ATP + H+ + NMN -> NAD+ + Diphosphate in the cytosol. Nicotinamide-nucleotide adenylyltransferase (EC 2.7.7.18), encoded by WP_067007104.1 or WP_082995443.1.
- ATP + NAD+ -> ADP + H+ + NADP+ in the cytosol. NAD kinase (EC 2.7.1.23), encoded by I6G26_RS06445 [WP_082995544_1].
- ATP + Deamino-NAD+ + Ammonium -> AMP + H+ + NAD+ + Diphosphate in the cytosol. NAD synthase (nh3) (EC 6.3.1.5), encoded by I6G26_RS09560 [WP_067006924_1].
- H2O + Nicotinamide -> Nicotinate + Ammonium in the cytosol. Nicotinamidase (EC 3.5.1.19), encoded by I6G26_RS06240 [WP_063454037_1] or WP_067008519.1.
- ATP + H2O + Nicotinate + 5-Phospho-alpha-D-ribose 1-diphosphate -> ADP + Nicotinate D-ribonucleotide + Phosphate + Diphosphate in the cytosol. Nicotinic acid mononucleotide pyrophosphorylase (EC 6.3.4.21), encoded by pncB [WP_066885717_1].
- ATP + Pyridoxal -> ADP + H+ + Pyridoxal 5'-phosphate in the cytosol. Pyridoxal kinase (EC 2.7.1.35), no gene assigned.
- ATP + N Ribosylnicotinamide C11H15N2O5 -> ADP + H+ + NMN in the cytosol. Ribosylnicotinamide kinase (EC 2.7.1.22), encoded by WP_067007104.1.
- S-Adenosyl-L-methionine + NADPH + L-Tyrosine -> P-Cresol + 5'-Deoxyadenosine + Dehydroglycine + H+ + L-Methionine + NADP+ in the cytosol. Tyrosine lyase (EC 4.1.99.19), encoded by I6G26_RS06935 [WP_082995507_1].
- Coproporphyrinogen III + 2 H+ + O2 -> 2 CO2 + 2 H2O + Protoporphyrinogen IX in the cytosol. Coproporphyrinogen oxidase (O2 required) (EC 1.3.3.3), encoded by hemF [WP_067009655_1].
- 1.5 O2 + Protoporphyrinogen IX -> 3 H2O + Protoporphyrin in the cytosol. Protoporphyrinogen oxidase (aerobic) (EC 1.3.3.4), encoded by prmC [WP_066890708_1] or I6G26_RS00895 [WP_067006236_1] or WP_082995585.1.
- 2 S-Adenosyl-L-methionine + Coproporphyrinogen III -> 2 CO2 + 2 5'-Deoxyadenosine + 2 L-Methionine + Protoporphyrinogen IX in the cytosol. Oxygen Independent coproporphyrinogen-III oxidase (EC 1.3.99.22), encoded by hemN [WP_067008965_1] or hemW [WP_067009553_1].
- L-Glutamate 1-semialdehyde <-> 5-Amino-4-oxopentanoate in the cytosol. Glutamate-1-semialdehyde aminotransferase (EC 5.4.3.8), encoded by hemL [WP_067008818_1].
- 2 5-Amino-4-oxopentanoate -> H+ + 2 H2O + Porphobilinogen in the cytosol. Porphobilinogen synthase (EC 4.2.1.24), encoded by hemB [WP_066892570_1].
- H2O + 4 Porphobilinogen -> Hydroxymethylbilane + 4 Ammonium in the cytosol. Hydroxymethylbilane synthase (EC 4.3.1.8), encoded by hemC [WP_067007532_1].
- Hydroxymethylbilane -> H2O + Uroporphyrinogen III in the cytosol. Uroporphyrinogen-III synthase (EC 4.2.1.75), encoded by I6G26_RS10145 [WP_066885241_1].
- 4 H+ + Uroporphyrinogen III -> 4 CO2 + Coproporphyrinogen III in the cytosol. Uroporphyrinogen decarboxylase (uroporphyrinogen III) (EC 4.1.1.37), encoded by hemE [WP_066887454_1].
- L-Glutamyl-tRNA(Glu) + H+ + NADPH -> L-Glutamate 1-semialdehyde + NADP+ + TRNA (Glu) in the cytosol. Glutamyl-tRNA reductase (EC 1.2.1.70), encoded by hemA [WP_067007916_1].
- ATP + L-Glutamate + TRNA (Glu) -> AMP + L-Glutamyl-tRNA(Glu) + Diphosphate in the cytosol. Glutamyl-tRNA synthetase (EC 6.1.1.24), encoded by gltX [WP_067010210_1].